# Cellular respiration > oxidative phosphorylation > NADH dehydrogenase complex > non-core modules > alpha subcomplex > component NDUFA12

Organism: Salvia bowleyana
Source: MapMan bin assignment (PLAZA 5.0)

Genes assigned to this bin (2):
- SalBow4G2166
- SalBow4G0660

Identifier: 2.4.1.4.1.9
Parent bin: Cellular respiration > oxidative phosphorylation > NADH dehydrogenase complex > non-core modules > alpha subcomplex
